Protein sumoylation in Malus domestica

Class: Protein modification. Proteins placed by automatic annotation (unreviewed entries).

Other members. Genes: DVH24_003717 (A0A498IJ95), DVH24_042426 (A0A498J133), DVH24_021407 (A0A498JWP1), DVH24_003086 (A0A498K6I7)
